Glycosaminoglycan biosynthesis - chondroitin sulfate / dermatan sulfate - Colletes gigas
KEGG pathway cgig00532
Organism: Colletes gigas (Eukaryotes > Animals > Insects > Hymenoptera)
Genes are placed on KEGG's reference pathway by orthology. The organism may not use every step.
Class: Metabolism > Glycan biosynthesis and metabolism

Glycosaminoglycan biosynthesis, linkage tetrasaccharide (module M00057, complete in this genome)
1. [Protein]-L-serine => (Xyl)1 (Ser)1. UDP-D-xylose + [Protein]-L-serine <=> UDP + G00154 (R05925, EC 2.4.2.26). Catalysed by protein xylosyltransferase: oxt (122396082).
2. (Xyl)1 (Ser)1 => (Gal)1 (Xyl)1 (Ser)1. UDP-D-galactose + G00154 <=> UDP + G00155 (R05926, EC 2.4.1.133). Catalysed by xylosylprotein 4-beta-galactosyltransferase: beta4GalT7 (122396242).
3. (Gal)1 (Xyl)1 (Ser)1 => (Gal)2 (Xyl)1 (Ser)1. UDP-D-galactose + G00155 <=> UDP + G00156 (R05927, EC 2.4.1.134). Catalysed by galactosylxylosylprotein 3-beta-galactosyltransferase: beta3GalTII (122403002), 122403764.
4. (Gal)2 (Xyl)1 (Ser)1 => (Gal)2 (GlcA)1 (Xyl)1 (Ser)1. UDP-D-glucuronate + G00156 <=> UDP + G00157 (R05928, EC 2.4.1.135). Catalysed by galactosylgalactosylxylosylprotein 3-beta-glucuronosyltransferase 3: GlcAT-I (122402656).

Glycosaminoglycan biosynthesis, chondroitin sulfate backbone (module M00058, partly present)
1. (Gal)2 (GlcA)1 (Xyl)1 (Ser)1 => (Gal)2 (GalNAc)1 (GlcA)1 (Xyl)1 (Ser)1. Reaction R05929. No gene is listed for this step.
2. (Gal)2 (GalNAc)1 (GlcA)1 (Xyl)1 (Ser)1 => (Gal)2 (GalNAc)1 (GlcA)2 (Xyl)1 (Ser)1. UDP-D-glucuronate + G00158 <=> UDP + G00159 (R05931, EC 2.4.1.226). Catalysed by chondroitin polymerizing factor: Chpf (122404349); chondroitin sulfate synthase: Chsy (122400191).
3. (Gal)2 (GalNAc)1 (GlcA)2 (Xyl)1 (Ser)1 => (Gal)2 (GalNAc)2 (GlcA)2 (Xyl)1 (Ser)1. UDP-N-acetyl-D-galactosamine + G00159 <=> UDP + G00160 (R05932, EC 2.4.1.175). Catalysed by chondroitin polymerizing factor: Chpf; chondroitin sulfate synthase: Chsy.

Other genes on the map
122403090: carbohydrate sulfotransferase 11-like [K01017; EC 2.8.2.5]

Modules complete in this genome
Glycosaminoglycan biosynthesis, linkage tetrasaccharide (M00057)
